Glycolysis / Gluconeogenesis in unclassified Lachnoclostridium (metagenomic species pangenome msp_0233)
Subsystem of Gut microbiome atlas model msp_0233, a genome-scale metabolic model of unclassified Lachnoclostridium (metagenomic species pangenome msp_0233). It holds 22 reactions.
The model file names no subsystems; reactions are grouped by the subsystem or pathway that their identifiers have in BiGG, VMH, KEGG or MetaCyc, so a group may be only a fragment of its pathway.

1. ATP:oxaloacetate carboxy-lyase (transphosphorylating) (rxn00247), EC 4.1.1.49
   ATP + Oxaloacetate + H+ → ADP + CO2 + Phosphoenolpyruvate  (cytosol)

2. ATP:pyruvate O2-phosphotransferase (rxn00148), EC 2.7.1.40
   ADP + Phosphoenolpyruvate → ATP + Pyruvate  (cytosol)

3. pyruvate:thiamin diphosphate acetaldehydetransferase (rxn00011), EC 1.2.4.1, 2.2.1.6, 4.1.1.1
   Pyruvate + TPP + H+ → CO2 + 2-Hydroxyethyl-ThPP  (cytosol)

4. pyruvate:ferredoxin 2-oxidoreductase (CoA-acetylating) (rxn13974), EC 1.2.7.1
   CoA + Pyruvate + 2 Oxidizedferredoxin → CO2 + Acetyl-CoA + 2 H+ + 2 Reducedferredoxin  (cytosol)

5. 2-Phospho-D-glycerate hydro-lyase (rxn00459), EC 4.2.1.11
   2-Phospho-D-glycerate ⇌ H2O + Phosphoenolpyruvate  (cytosol)

6. Ethanol:NAD+ oxidoreductase (rxn00543), EC 1.1.1.1, 1.1.1.71
   NAD + Ethanol ⇌ NADH + H+ + Acetaldehyde  (cytosol)

7. Acetaldehyde:NAD+ oxidoreductase (rxn00506), EC 1.2.1.3, 1.2.1.5
   H2O + NAD + Acetaldehyde → NADH + Acetate + 2 H+  (cytosol)

8. Acetate:CoA ligase (AMP-forming) (rxn00175), EC 6.2.1.1
   ATP + CoA + Acetate + H+ → PPi + AMP + Acetyl-CoA  (cytosol)

9. alpha-D-Glucose 1-phosphate 1,6-phosphomutase (rxn00704), EC 5.4.2.2, 5.4.2.5
   Glucose-1-phosphate ⇌ D-glucose-6-phosphate  (cytosol)

10. alpha-D-Glucose 6-phosphate ketol-isomerase (rxn01977), EC 5.1.3.15, 5.3.1.9
   D-glucose-6-phosphate ⇌ beta-D-Glucose 6-phosphate  (cytosol)

11. beta-D-Glucose 6-phosphate ketol-isomerase (rxn02380), EC 5.3.1.9
   beta-D-Glucose 6-phosphate ⇌ D-fructose-6-phosphate  (cytosol)

12. D-Glyceraldehyde-3-phosphate ketol-isomerase (rxn00747), EC 5.3.1.1
   Glyceraldehyde3-phosphate ⇌ Glycerone-phosphate  (cytosol)

13. D-Glyceraldehyde-3-phosphate:NAD+ oxidoreductase(phosphorylating) (rxn00781), EC 1.2.1.12, 1.2.1.13, 1.2.1.59
   NAD + Phosphate + Glyceraldehyde3-phosphate ⇌ NADH + 1,3-Bisphospho-D-glycerate  (cytosol)

14. ATP:3-phospho-D-glycerate 1-phosphotransferase (rxn01100), EC 2.7.2.3
   ADP + 1,3-Bisphospho-D-glycerate → ATP + H+ + 3-Phosphoglycerate  (cytosol)

15. 2-Phospho-D-glycerate 2,3-phosphomutase (rxn01106), EC 5.4.2.1, 5.4.2.4
   2-Phospho-D-glycerate ⇌ 3-Phosphoglycerate  (cytosol)

16. alpha-D-Glucose 1-epimerase (rxn01171), EC 5.1.3.3
   D-Glucose ⇌ beta-D-Glucose  (cytosol)

17. ATP:D-glucose 6-phosphotransferase (rxn01169), EC 2.7.1.1, 2.7.1.2
   ATP + beta-D-Glucose → ADP + beta-D-Glucose 6-phosphate  (cytosol)

18. Protein-N(pai)-phosphohistidine:sugar N(pai)-phosphotransferase (rxn06231), EC 2.7.1.69
   D-Glucose + H+ + Protein N-pros-phosphohistidine → D-glucose-6-phosphate + Protein histidine  (cytosol)

19. Protein-N(pai)-phosphohistidine:sugar N(pai)-phosphotransferase (rxn06678), EC 2.7.1.69
   H+ + Salicin + Protein N-pros-phosphohistidine → Salicin-6P + Protein histidine  (cytosol)

20. Salicin 6-phosphate glucohydrolase (rxn03482), EC 3.2.1.86
   H2O + Salicin-6P → beta-D-Glucose 6-phosphate + Saligenin  (cytosol)

21. Protein-N(pai)-phosphohistidine:sugar N(pai)-phosphotransferase (rxn06860), EC 2.7.1.69
   H+ + Ursin + Protein N-pros-phosphohistidine → Arbutin-6P + Protein histidine  (cytosol)

22. Arbutin 6-phosphate glucohydrolase (rxn03481), EC 3.2.1.86
   H2O + Arbutin-6P → Quinol + beta-D-Glucose 6-phosphate  (cytosol)